Organism: Chara braunii
Source: MapMan bin assignment (PLAZA 5.0)

Genes assigned to this bin (1):
- CBR_g72684

MapMan bin: Coenzyme metabolism > iron-sulfur cluster assembly machinery > plastidial SUF system > transfer phase > scaffold protein (SUF-A)
Identifier: 7.11.1.2.1
Parent bin: Coenzyme metabolism > iron-sulfur cluster assembly machinery > plastidial SUF system > transfer phase
